Pantothenate/CoA biosynthesis in Granulicatella adiacens FDAARGOS 1477

Genome GCF_019931005.1 (Bacilli); 5 of 13 orthologous groups present.

- PanE, Ketopantoate reductase (COG1893; EC 1.1.1.169): K8O88_RS02995 (WP_005607424.1, 315 aa), K8O88_RS06215 (WP_005606194.1, 308 aa)
- CoaA, Pantothenate kinase (COG1072; EC 2.7.1.33): K8O88_RS04315 (WP_049554809.1, 287 aa)
- CoaBC, Phosphopantothenoylcysteine synthetase (COG0452; EC 4.1.1.36;EC 6.3.2.5): K8O88_RS07395 (WP_005606818.1, 405 aa)
- CoaD, Phosphopantetheine adenylyltransferase (COG0669; EC 2.7.7.3): K8O88_RS02705 (WP_005607300.1, 177 aa)
- CoaE, Dephospho-CoA kinase (COG0237; EC 2.7.1.24): K8O88_RS07340 (WP_005606840.1, 199 aa)
Not found in this genome: PanB (COG0413), PanD (COG0853), GadA (COG0076), PanC (COG0414), aPPS (COG1701), PanK (COG5146), PoK (COG1829), CAB4 (COG1019)
